MapMan bin: RNA processing > messenger ribonucleoparticle (mRNP) export > TREX/THO mRNP trafficking complex > THO subcomplex > component THOC5
Species: Asparagus officinalis
Database: MapMan bin assignment (PLAZA 5.0)
Identifier: 16.10.1.1.4
Parent bin: RNA processing > messenger ribonucleoparticle (mRNP) export > TREX/THO mRNP trafficking complex > THO subcomplex

Genes assigned to this bin (1):
- evm.TU.AsparagusV1_08.2337.V1.1
